EMBL GEMs Psychroflexus torquis ATCC 700755: Cell Envelope Biosynthesis
Organism: Psychroflexus torquis ATCC 700755
106 reactions and 41 genes.
The model file names no subsystems; reactions are grouped by the subsystem or pathway that their identifiers have in BiGG, VMH, KEGG or MetaCyc, so a group may be only a fragment of its pathway.

- Acetoacetyl-ACP + H+ + NADPH ⇌ (3R)-3-Hydroxyacyl-[acyl-carrier protein] + NADP+ in the cytosol. 3-oxoacyl-[acyl-carrier-protein] reductase (n-C4:0) (EC 1.1.1.100), encoded by WP_015023143.1 or WP_015025626.1 or WP_015025937.1 or WP_041758510.1.
- (3R)-3-Hydroxyacyl-[acyl-carrier protein] → But-2-enoyl-[acyl-carrier protein] + H2O in the cytosol. 3-hydroxyacyl-[acyl-carrier-protein] dehydratase (n-C4:0) (EC 4.2.1.58), no gene assigned.
- But-2-enoyl-[acyl-carrier protein] + H+ + NADH → Butyryl-ACP (n-C4:0ACP) + NAD+ in the cytosol. Enoyl-[acyl-carrier-protein] reductase (NADH) (n-C4:0) (EC 2.3.1.-), encoded by WP_015023202.1.
- Butyryl-ACP (n-C4:0ACP) + H+ + Malonyl-[acyl-carrier protein] → 3-Oxohexanoyl-[acyl-carrier protein] + Acyl carrier protein + CO2 in the cytosol. 3-oxoacyl-[acyl-carrier-protein] synthase (n-C6:0) (EC 2.3.1.86), encoded by WP_015024450.1 or WP_015024943.1 or WP_015026033.1 or WP_041758114.1.
- 3-Oxohexanoyl-[acyl-carrier protein] + H+ + NADPH ⇌ (R)-3-Hydroxyhexanoyl-[acyl-carrier protein] + NADP+ in the cytosol. 3-oxoacyl-[acyl-carrier-protein] reductase (n-C6:0) (EC 2.3.1.86), encoded by WP_015023143.1 or WP_015025626.1 or WP_015025937.1 or WP_041758510.1.
- (R)-3-Hydroxyhexanoyl-[acyl-carrier protein] → H2O + Trans-Hex-2-enoyl-[acyl-carrier protein] in the cytosol. 3-hydroxyacyl-[acyl-carrier-protein] dehydratase (n-C6:0) (EC 4.2.1.59), no gene assigned.
- H+ + NADH + Trans-Hex-2-enoyl-[acyl-carrier protein] → Hexanoyl-ACP (n-C6:0ACP) + NAD+ in the cytosol. Enoyl-[acyl-carrier-protein] reductase (NADH) (n-C6:0) (EC 2.3.1.-), encoded by WP_015023202.1.
- H+ + Hexanoyl-ACP (n-C6:0ACP) + Malonyl-[acyl-carrier protein] → 3-Oxooctanoyl-[acyl-carrier protein] + Acyl carrier protein + CO2 in the cytosol. 3-oxoacyl-[acyl-carrier-protein] synthase (n-C8:0) (EC 2.3.1.86), encoded by WP_015024450.1 or WP_015024943.1 or WP_015026033.1 or WP_041758114.1.
- 3-Oxooctanoyl-[acyl-carrier protein] + H+ + NADPH ⇌ (R)-3-Hydroxyoctanoyl-[acyl-carrier protein] + NADP+ in the cytosol. 3-oxoacyl-[acyl-carrier-protein] reductase (n-C8:0) (EC 2.3.1.86), encoded by WP_015023143.1 or WP_015025626.1 or WP_015025937.1 or WP_041758510.1.
- (R)-3-Hydroxyoctanoyl-[acyl-carrier protein] → H2O + Trans-Oct-2-enoyl-[acyl-carrier protein] in the cytosol. 3-hydroxyacyl-[acyl-carrier-protein] dehydratase (n-C8:0) (EC 4.2.1.59), no gene assigned.
- H+ + NADH + Trans-Oct-2-enoyl-[acyl-carrier protein] → NAD+ + Octanoyl-ACP (n-C8:0ACP) in the cytosol. Enoyl-[acyl-carrier-protein] reductase (NADH) (n-C8:0) (EC 2.3.1.-), encoded by WP_015023202.1.
- H+ + Malonyl-[acyl-carrier protein] + Octanoyl-ACP (n-C8:0ACP) → 3-Oxodecanoyl-[acyl-carrier protein] + Acyl carrier protein + CO2 in the cytosol. 3-oxoacyl-[acyl-carrier-protein] synthase (n-C10:0) (EC 2.3.1.86), encoded by WP_015024450.1 or WP_015024943.1 or WP_015026033.1 or WP_041758114.1.
- 3-Oxodecanoyl-[acyl-carrier protein] + H+ + NADPH ⇌ (R)-3-Hydroxydecanoyl-[acyl-carrier protein] + NADP+ in the cytosol. 3-oxoacyl-[acyl-carrier-protein] reductase (n-C10:0) (EC 2.3.1.86), encoded by WP_015023143.1 or WP_015025626.1 or WP_015025937.1 or WP_041758510.1.
- (R)-3-Hydroxydecanoyl-[acyl-carrier protein] → H2O + Trans-Dec-2-enoyl-[acyl-carrier protein] in the cytosol. 3-hydroxyacyl-[acyl-carrier-protein] dehydratase (n-C10:0) (EC 4.2.1.59), no gene assigned.
- H+ + NADH + Trans-Dec-2-enoyl-[acyl-carrier protein] → Decanoyl-ACP (n-C10:0ACP) + NAD+ in the cytosol. Enoyl-[acyl-carrier-protein] reductase (NADH) (n-C10:0) (EC 2.3.1.-), encoded by WP_015023202.1.
- Decanoyl-ACP (n-C10:0ACP) + H+ + Malonyl-[acyl-carrier protein] → 3-Oxododecanoyl-[acyl-carrier protein] + Acyl carrier protein + CO2 in the cytosol. 3-oxoacyl-[acyl-carrier-protein] synthase (n-C12:0) (EC 2.3.1.86), encoded by WP_015024450.1 or WP_015024943.1 or WP_015026033.1 or WP_041758114.1.
- 3-Oxododecanoyl-[acyl-carrier protein] + H+ + NADPH ⇌ (R)-3-Hydroxydodecanoyl-[acyl-carrier protein] + NADP+ in the cytosol. 3-oxoacyl-[acyl-carrier-protein] reductase (n-C12:0) (EC 2.3.1.86), encoded by WP_015023143.1 or WP_015025626.1 or WP_015025937.1 or WP_041758510.1.
- (R)-3-Hydroxydodecanoyl-[acyl-carrier protein] → H2O + Trans-Dodec-2-enoyl-[acyl-carrier protein] in the cytosol. 3-hydroxyacyl-[acyl-carrier-protein] dehydratase (n-C12:0) (EC 4.2.1.59), no gene assigned.
- H+ + NADH + Trans-Dodec-2-enoyl-[acyl-carrier protein] → Dodecanoyl-ACP (n-C12:0ACP) + NAD+ in the cytosol. Enoyl-[acyl-carrier-protein] reductase (NADH) (n-C12:0) (EC 2.3.1.-), encoded by WP_015023202.1.
- Dodecanoyl-ACP (n-C12:0ACP) + H+ + Malonyl-[acyl-carrier protein] → 3-Oxotetradecanoyl-[acyl-carrier protein] + Acyl carrier protein + CO2 in the cytosol. 3-oxoacyl-[acyl-carrier-protein] synthase (n-C14:0) (EC 2.3.1.86), encoded by WP_015024450.1 or WP_015024943.1 or WP_015026033.1 or WP_041758114.1.
- 3-Oxotetradecanoyl-[acyl-carrier protein] + H+ + NADPH ⇌ (R)-3-Hydroxytetradecanoyl-[acyl-carrier protein] + NADP+ in the cytosol. 3-oxoacyl-[acyl-carrier-protein] reductase (n-C14:0) (EC 2.3.1.86), encoded by WP_015023143.1 or WP_015025626.1 or WP_015025937.1 or WP_041758510.1.
- (R)-3-Hydroxytetradecanoyl-[acyl-carrier protein] → H2O + Trans-Tetradec-2-enoyl-[acyl-carrier protein] in the cytosol. 3-hydroxyacyl-[acyl-carrier-protein] dehydratase (n-C14:0) (EC 4.2.1.59), no gene assigned.
- H+ + NADH + Trans-Tetradec-2-enoyl-[acyl-carrier protein] → Myristoyl-ACP (n-C14:0ACP) + NAD+ in the cytosol. Enoyl-[acyl-carrier-protein] reductase (NADH) (n-C14:0) (EC 2.3.1.-), encoded by WP_015023202.1.
- H+ + Malonyl-[acyl-carrier protein] + Myristoyl-ACP (n-C14:0ACP) → 3-Oxohexadecanoyl-[acyl-carrier protein] + Acyl carrier protein + CO2 in the cytosol. 3-oxoacyl-[acyl-carrier-protein] synthase (n-C16:0) (EC 2.3.1.86), encoded by WP_015024450.1 or WP_015024943.1 or WP_015026033.1 or WP_041758114.1.
- 3-Oxohexadecanoyl-[acyl-carrier protein] + H+ + NADPH ⇌ R-3-hydroxypalmitoyl-[acyl-carrier protein] + NADP+ in the cytosol. 3-oxoacyl-[acyl-carrier-protein] reductase (n-C16:0) (EC 2.3.1.86), encoded by WP_015023143.1 or WP_015025626.1 or WP_015025937.1 or WP_041758510.1.
- R-3-hydroxypalmitoyl-[acyl-carrier protein] → H2O + Trans-Hexadec-2-enoyl-[acyl-carrier protein] in the cytosol. 3-hydroxyacyl-[acyl-carrier-protein] dehydratase (n-C16:0) (EC 4.2.1.59), no gene assigned.
- H+ + NADH + Trans-Hexadec-2-enoyl-[acyl-carrier protein] → NAD+ + Palmitoyl-ACP (n-C16:0ACP) in the cytosol. Enoyl-[acyl-carrier-protein] reductase (NADH) (n-C16:0) (EC 1.3.1.9), encoded by WP_015023202.1.
- H+ + Malonyl-[acyl-carrier protein] + Palmitoyl-ACP (n-C16:0ACP) → 3-Oxooctadecanoyl-[acyl-carrier protein] + Acyl carrier protein + CO2 in the cytosol. 3-oxoacyl-[acyl-carrier-protein] synthase (n-C18:0) (EC 2.3.1.41), encoded by WP_015024450.1 or WP_015024943.1 or WP_015026033.1 or WP_041758114.1.
- 3-Oxooctadecanoyl-[acyl-carrier protein] + H+ + NADPH ⇌ (R)-3-Hydroxyoctadecanoyl-[acyl-carrier protein] + NADP+ in the cytosol. 3-oxoacyl-[acyl-carrier-protein] reductase (n-C18:0) (EC 1.1.1.100), encoded by WP_015023143.1 or WP_015025626.1 or WP_015025937.1 or WP_041758510.1.
- (R)-3-Hydroxyoctadecanoyl-[acyl-carrier protein] → H2O + Trans-octadec-2-enoyl-[acyl-carrier protein] in the cytosol. 3-hydroxyacyl-[acyl-carrier-protein] dehydratase (n-C18:0) (EC 4.2.1.61), no gene assigned.
- H+ + NADH + Trans-octadec-2-enoyl-[acyl-carrier protein] → NAD+ + Octadecanoyl-ACP (n-C18:0ACP) in the cytosol. Enoyl-[acyl-carrier-protein] reductase (NADH) (n-C18:0) (EC 1.3.1.9), encoded by WP_015023202.1.
- H+ + NADPH + Trans-octadec-2-enoyl-[acyl-carrier protein] → NADP+ + Octadecanoyl-ACP (n-C18:0ACP) in the cytosol. Enoyl-[acyl-carrier-protein] reductase (NADPH) (n-C18:0) (EC 1.3.1.10), encoded by WP_015023202.1.
- H2O + Palmitoyl-ACP (n-C16:0ACP) → Acyl carrier protein + H+ + Hexadecanoate (n-C16:0) in the cytosol. Fatty-acyl-ACP hydrolase (EC 3.1.2.14), encoded by WP_015022857.1.
- H+ + NADPH + Trans-Hexadec-2-enoyl-[acyl-carrier protein] → NADP+ + Palmitoyl-ACP (n-C16:0ACP) in the cytosol. Enoyl-[acyl-carrier-protein] reductase (NADPH) (n-C16:0) (EC 1.3.1.10), encoded by WP_015023202.1.
- H2O + Myristoyl-ACP (n-C14:0ACP) → Acyl carrier protein + H+ + Tetradecanoate (n-C14:0) in the cytosol. Fatty-acyl-ACP hydrolase (EC 3.1.2.14), encoded by WP_015022857.1.
- H+ + NADPH + Trans-Tetradec-2-enoyl-[acyl-carrier protein] → Myristoyl-ACP (n-C14:0ACP) + NADP+ in the cytosol. Enoyl-[acyl-carrier-protein] reductase (NADPH) (n-C14:0) (EC 2.3.1.86), encoded by WP_015023202.1.
- Dodecanoyl-ACP (n-C12:0ACP) + H2O → Acyl carrier protein + Dodecanoate (n-C12:0) + H+ in the cytosol. Fatty-acyl-ACP hydrolase (EC 3.1.2.21), encoded by WP_015022857.1.
- H+ + NADPH + Trans-Dodec-2-enoyl-[acyl-carrier protein] → Dodecanoyl-ACP (n-C12:0ACP) + NADP+ in the cytosol. Enoyl-[acyl-carrier-protein] reductase (NADPH) (n-C12:0) (EC 2.3.1.86), encoded by WP_015023202.1.
- H+ + NADPH + Trans-Dec-2-enoyl-[acyl-carrier protein] → Decanoyl-ACP (n-C10:0ACP) + NADP+ in the cytosol. Enoyl-[acyl-carrier-protein] reductase (NADPH) (n-C10:0) (EC 2.3.1.86), encoded by WP_015023202.1.
- Trans-Dec-2-enoyl-[acyl-carrier protein] ⇌ Cis-dec-3-enoyl-[acyl-carrier protein] (n-C10:1) in the cytosol. Trans-2-decenoyl-ACP isomerase, no gene assigned.
- Cis-dec-3-enoyl-[acyl-carrier protein] (n-C10:1) + H+ + Malonyl-[acyl-carrier protein] → 3-oxo-cis-dodec-5-enoyl-[acyl-carrier protein] + Acyl carrier protein + CO2 in the cytosol. 3-oxoacyl-[acyl-carrier-protein] synthase (n-C12:1) (EC 2.3.1.41), encoded by WP_015024450.1 or WP_015024943.1 or WP_015026033.1 or WP_041758114.1.
- 3-oxo-cis-dodec-5-enoyl-[acyl-carrier protein] + H+ + NADPH → (R)-3-hydroxy-cis-dodec-5-enoyl-[acyl-carrier protein] + NADP+ in the cytosol. 3-oxoacyl-[acyl-carrier-protein] reductase (n-C12:1) (EC 1.1.1.100), encoded by WP_015023143.1 or WP_015025626.1 or WP_015025937.1 or WP_041758510.1.
- (R)-3-hydroxy-cis-dodec-5-enoyl-[acyl-carrier protein] → H2O + Trans-3-cis-5-dodecenoyl-[acyl-carrier protein] in the cytosol. 3-hydroxyacyl-[acyl-carrier-protein] dehydratase (n-C12:1) (EC 4.2.1.61), no gene assigned.
- H+ + NADH + Trans-3-cis-5-dodecenoyl-[acyl-carrier protein] → Cis-dodec-5-enoyl-[acyl-carrier protein] (n-C12:1) + NAD+ in the cytosol. Enoyl-[acyl-carrier-protein] reductase (NADH) (n-C12:1) (EC 1.3.1.9), encoded by WP_015023202.1.
- Cis-dodec-5-enoyl-[acyl-carrier protein] (n-C12:1) + H+ + Malonyl-[acyl-carrier protein] → 3-oxo-cis-myristol-7-eoyl-[acyl-carrier protein] + Acyl carrier protein + CO2 in the cytosol. 3-oxoacyl-[acyl-carrier-protein] synthase (n-C14:1) (EC 2.3.1.41), encoded by WP_015024450.1 or WP_015024943.1 or WP_015026033.1 or WP_041758114.1.
- 3-oxo-cis-myristol-7-eoyl-[acyl-carrier protein] + H+ + NADPH → (R)-3-hydroxy-cis-myristol-7-eoyl-[acyl-carrier protein] + NADP+ in the cytosol. 3-oxoacyl-[acyl-carrier-protein] reductase (n-C14:1) (EC 1.1.1.100), encoded by WP_015023143.1 or WP_015025626.1 or WP_015025937.1 or WP_041758510.1.
- (R)-3-hydroxy-cis-myristol-7-eoyl-[acyl-carrier protein] → H2O + Trans-3-cis-7-myristoleoyl-[acyl-carrier protein] in the cytosol. 3-hydroxyacyl-[acyl-carrier-protein] dehydratase (n-C14:1) (EC 4.2.1.61), no gene assigned.
- H+ + NADH + Trans-3-cis-7-myristoleoyl-[acyl-carrier protein] → NAD+ + Cis-tetradec-7-enoyl-[acyl-carrier protein] (n-C14:1) in the cytosol. Enoyl-[acyl-carrier-protein] reductase (NADH) (n-C14:1) (EC 1.3.1.9), encoded by WP_015023202.1.
- H+ + Malonyl-[acyl-carrier protein] + Cis-tetradec-7-enoyl-[acyl-carrier protein] (n-C14:1) → 3-oxo-cis-palm-9-eoyl-[acyl-carrier protein] + Acyl carrier protein + CO2 in the cytosol. 3-oxoacyl-[acyl-carrier-protein] synthase (n-C16:1) (EC 2.3.1.41), encoded by WP_015024450.1 or WP_015024943.1 or WP_015026033.1 or WP_041758114.1.
- 3-oxo-cis-palm-9-eoyl-[acyl-carrier protein] + H+ + NADPH → (R)-3-hydroxy-cis-palm-9-eoyl-[acyl-carrier protein] + NADP+ in the cytosol. 3-oxoacyl-[acyl-carrier-protein] reductase (n-C16:1) (EC 1.1.1.100), encoded by WP_015023143.1 or WP_015025626.1 or WP_015025937.1 or WP_041758510.1.
- (R)-3-hydroxy-cis-palm-9-eoyl-[acyl-carrier protein] → H2O + Trans-3-cis-9-palmitoleoyl-[acyl-carrier protein] in the cytosol. 3-hydroxyacyl-[acyl-carrier-protein] dehydratase (n-C16:1) (EC 4.2.1.61), no gene assigned.
- H+ + NADH + Trans-3-cis-9-palmitoleoyl-[acyl-carrier protein] → Cis-hexadec-9-enoyl-[acyl-carrier protein] (n-C16:1) + NAD+ in the cytosol. Enoyl-[acyl-carrier-protein] reductase (NADH) (n-C16:1) (EC 1.3.1.9), encoded by WP_015023202.1.
- H+ + Cis-hexadec-9-enoyl-[acyl-carrier protein] (n-C16:1) + Malonyl-[acyl-carrier protein] → 3-oxo-cis-vacc-11-enoyl-[acyl-carrier protein] + Acyl carrier protein + CO2 in the cytosol. 3-oxoacyl-[acyl-carrier-protein] synthase (n-C18:1) (EC 2.3.1.179), encoded by WP_015024450.1 or WP_015024943.1 or WP_015026033.1 or WP_041758114.1.
- 3-oxo-cis-vacc-11-enoyl-[acyl-carrier protein] + H+ + NADPH → (R)-3-hydroxy-cis-vacc-11-enoyl-[acyl-carrier protein] + NADP+ in the cytosol. 3-oxoacyl-[acyl-carrier-protein] reductase (n-C18:1) (EC 1.1.1.100), encoded by WP_015023143.1 or WP_015025626.1 or WP_015025937.1 or WP_041758510.1.
- (R)-3-hydroxy-cis-vacc-11-enoyl-[acyl-carrier protein] → H2O + Trans-3-cis-11-vacceoyl-[acyl-carrier protein] in the cytosol. 3-hydroxyacyl-[acyl-carrier-protein] dehydratase (n-C18:1) (EC 4.2.1.61), no gene assigned.
- H+ + NADH + Trans-3-cis-11-vacceoyl-[acyl-carrier protein] → NAD+ + Cis-octadec-11-enoyl-[acyl-carrier protein] (n-C18:1) in the cytosol. Enoyl-[acyl-carrier-protein] reductase (NADH) (n-C18:1) (EC 1.3.1.9), encoded by WP_015023202.1.
- H+ + NADPH + Trans-3-cis-11-vacceoyl-[acyl-carrier protein] → NADP+ + Cis-octadec-11-enoyl-[acyl-carrier protein] (n-C18:1) in the cytosol. Enoyl-[acyl-carrier-protein] reductase (NADPH) (n-C18:1) (EC 1.3.1.10), encoded by WP_015023202.1.
- H2O + Cis-hexadec-9-enoyl-[acyl-carrier protein] (n-C16:1) → Acyl carrier protein + H+ + Hexadecenoate (n-C16:1) in the cytosol. Fatty-acyl-ACP hydrolase (EC 3.1.2.14), encoded by WP_015022857.1.
- H+ + NADPH + Trans-3-cis-9-palmitoleoyl-[acyl-carrier protein] → Cis-hexadec-9-enoyl-[acyl-carrier protein] (n-C16:1) + NADP+ in the cytosol. Enoyl-[acyl-carrier-protein] reductase (NADPH) (n-C16:1) (EC 1.3.1.10), encoded by WP_015023202.1.
- H2O + Cis-tetradec-7-enoyl-[acyl-carrier protein] (n-C14:1) → Acyl carrier protein + H+ + Tetradecenoate (n-C14:1) in the cytosol. Fatty-acyl-ACP hydrolase (EC 3.1.2.14), encoded by WP_015022857.1.
- H+ + NADPH + Trans-3-cis-7-myristoleoyl-[acyl-carrier protein] → NADP+ + Cis-tetradec-7-enoyl-[acyl-carrier protein] (n-C14:1) in the cytosol. Enoyl-[acyl-carrier-protein] reductase (NADPH) (n-C14:1) (EC 1.3.1.10), encoded by WP_015023202.1.
- H+ + NADPH + Trans-3-cis-5-dodecenoyl-[acyl-carrier protein] → Cis-dodec-5-enoyl-[acyl-carrier protein] (n-C12:1) + NADP+ in the cytosol. Enoyl-[acyl-carrier-protein] reductase (NADPH) (n-C12:1) (EC 1.3.1.10), encoded by WP_015023202.1.
- H2O + Octanoyl-ACP (n-C8:0ACP) → Acyl carrier protein + H+ + Octanoate (n-C8:0) in the cytosol. Fatty-acyl-ACP hydrolase (EC 3.1.2.21), encoded by WP_015022857.1.
- H+ + NADPH + Trans-Oct-2-enoyl-[acyl-carrier protein] → NADP+ + Octanoyl-ACP (n-C8:0ACP) in the cytosol. Enoyl-[acyl-carrier-protein] reductase (NADPH) (n-C8:0) (EC 2.3.1.86), encoded by WP_015023202.1.
- H+ + NADPH + Trans-Hex-2-enoyl-[acyl-carrier protein] → Hexanoyl-ACP (n-C6:0ACP) + NADP+ in the cytosol. Enoyl-[acyl-carrier-protein] reductase (NADPH) (n-C6:0) (EC 2.3.1.86), encoded by WP_015023202.1.
- But-2-enoyl-[acyl-carrier protein] + H+ + NADPH → Butyryl-ACP (n-C4:0ACP) + NADP+ in the cytosol. Enoyl-[acyl-carrier-protein] reductase (NADPH) (n-C4:0) (EC 2.3.1.86), encoded by WP_015023202.1.
- 2 D-Alanine + ATP ⇌ ADP + D-Alanyl-D-alanine + H+ + Phosphate in the cytosol. D-alanine-D-alanine ligase (reversible) (EC 6.3.2.4), encoded by WP_015025514.1.
- D-Alanyl-D-alanine + ATP + UDP-N-acetylmuramoyl-L-alanyl-D-gamma-glutamyl-meso-2,6-diaminopimelate → ADP + H+ + Phosphate + UDP-N-acetylmuramoyl-L-alanyl-D-glutamyl-meso-2,6-diaminopimeloyl-D-alanyl-D-alanine in the cytosol. UDP-N-acetylmuramoyl-L-alanyl-D-glutamyl-meso-2,6-diaminopimeloyl-D-alanyl-D-alanine synthetase (EC 6.3.2.10), encoded by WP_041758342.1.
- Undecaprenyl phosphate + UDP-N-acetylmuramoyl-L-alanyl-D-glutamyl-meso-2,6-diaminopimeloyl-D-alanyl-D-alanine → Undecaprenyl-diphospho-N-acetylmuramoyl-L-alanyl-D-glutamyl-meso-2,6-diaminopimeloyl-D-alanyl-D-alanine + UMP in the cytosol. Phospho-N-acetylmuramoyl-pentapeptide-transferase (meso-2,6-diaminopimelate) (EC 2.7.8.13), encoded by WP_015025371.1.
- UDP-N-acetyl-D-glucosamine + Undecaprenyl-diphospho-N-acetylmuramoyl-L-alanyl-D-glutamyl-meso-2,6-diaminopimeloyl-D-alanyl-D-alanine → H+ + Undecaprenyl-diphospho-N-acetylmuramoyl-(N-acetylglucosamine)-L-ala-D-glu-meso-2,6-diaminopimeloyl-D-ala-D-ala + UDP in the cytosol. UDP-N-acetylglucosamine-N-acetylmuramyl-(pentapeptide)pyrophosphoryl-undecaprenol N-acetylglucosamine transferase (EC 2.4.1.227), encoded by WP_015024686.1 or WP_015025374.1.
- ATP [cytosol] + CoA [cytosol] + Dodecanoate (n-C12:0) [periplasm] + H+ [periplasm] → AMP [cytosol] + Dodecanoyl-CoA (n-C12:0CoA) [cytosol] + H+ [cytosol] + Diphosphate [cytosol]. Fatty-acid-CoA ligase (dodecanoate transport via vectoral Co-A coupling), encoded by WP_051007923.1 or WP_083858464.1.
- ATP [cytosol] + CoA [cytosol] + H+ [periplasm] + Tetradecanoate (n-C14:0) [periplasm] → AMP [cytosol] + H+ [cytosol] + Diphosphate [cytosol] + Tetradecanoyl-CoA (n-C14:0CoA) [cytosol]. Fatty-acid-CoA ligase (tetradecanoate transport via vectoral Co-A coupling), encoded by WP_051007923.1 or WP_083858464.1.
- H2O + Tetradecanoyl-CoA (n-C14:0CoA) → CoA + H+ + Tetradecanoate (n-C14:0) in the cytosol. Fatty-acid-CoA thioesterase (tetradecanoate) (EC 3.1.2.2), encoded by WP_015023886.1.
- ATP [cytosol] + CoA [cytosol] + H+ [periplasm] + Tetradecenoate (n-C14:1) [periplasm] → AMP [cytosol] + H+ [cytosol] + Diphosphate [cytosol] + Tetradecenoyl-CoA (n-C14:1CoA) [cytosol]. Fatty-acid-CoA ligase (tetradecenoate transport via vectoral Co-A coupling), encoded by WP_051007923.1 or WP_083858464.1.
- ATP [cytosol] + CoA [cytosol] + H+ [periplasm] + Hexadecanoate (n-C16:0) [periplasm] → AMP [cytosol] + H+ [cytosol] + Palmitoyl-CoA (n-C16:0CoA) [cytosol] + Diphosphate [cytosol]. Fatty-acid-CoA ligase (hexadecanoate transport via vectoral Co-A coupling), encoded by WP_051007923.1 or WP_083858464.1.
- H2O + Palmitoyl-CoA (n-C16:0CoA) → CoA + H+ + Hexadecanoate (n-C16:0) in the cytosol. Fatty-acid-CoA thioesterase (hexadecanoate) (EC 3.1.2.22), encoded by WP_015023886.1.
- ATP [cytosol] + CoA [cytosol] + H+ [periplasm] + Hexadecenoate (n-C16:1) [periplasm] → AMP [cytosol] + H+ [cytosol] + Hexadecenoyl-CoA (n-C16:1CoA) [cytosol] + Diphosphate [cytosol]. Fatty-acid-CoA ligase (hexadecenoate transport via vectoral Co-A coupling), encoded by WP_051007923.1 or WP_083858464.1.
- H2O + Hexadecenoyl-CoA (n-C16:1CoA) → CoA + H+ + Hexadecenoate (n-C16:1) in the cytosol. Fatty-acid-CoA thioesterase (hexadecenoate), encoded by WP_015023886.1.
- ATP [cytosol] + CoA [cytosol] + H+ [periplasm] + Octadecanoate (n-C18:0) [periplasm] → AMP [cytosol] + H+ [cytosol] + Diphosphate [cytosol] + Stearoyl-CoA (n-C18:0CoA) [cytosol]. Fatty-acid-CoA ligase (octadecanoate transport via vectoral Co-A coupling), encoded by WP_051007923.1 or WP_083858464.1.
- ATP [cytosol] + CoA [cytosol] + H+ [periplasm] + Octadecenoate (n-C18:1) [periplasm] → AMP [cytosol] + H+ [cytosol] + Octadecenoyl-CoA (n-C18:1CoA) [cytosol] + Diphosphate [cytosol]. Fatty-acid-CoA ligase (octadecenoate transport via vectoral Co-A coupling), encoded by WP_051007923.1 or WP_083858464.1.
- ATP [cytosol] + CoA [cytosol] + H+ [periplasm] + Hexanoate (n-C6:0) [periplasm] → AMP [cytosol] + H+ [cytosol] + Hexanoyl-CoA (n-C6:0CoA) [cytosol] + Diphosphate [cytosol]. Fatty-acid-CoA ligase (hexanoate transport via vectoral Co-A coupling), encoded by WP_051007923.1 or WP_083858464.1.
- Acetyl-CoA + D-Glucosamine 1-phosphate → N-Acetyl-D-glucosamine 1-phosphate + CoA + H+ in the cytosol. Glucosamine-1-phosphate N-acetyltransferase (EC 2.3.1.157), encoded by WP_015025522.1.
- N-Acetyl-D-glucosamine 1-phosphate + H+ + UTP → Diphosphate + UDP-N-acetyl-D-glucosamine in the cytosol. UDP-N-acetylglucosamine diphosphorylase (EC 2.7.7.23), encoded by WP_015025522.1.
- Phosphoenolpyruvate + UDP-N-acetyl-D-glucosamine → Phosphate + UDP-N-acetyl-3-O-(1-carboxyvinyl)-D-glucosamine in the cytosol. UDP-N-acetylglucosamine 1-carboxyvinyltransferase (EC 2.5.1.7), encoded by WP_015025840.1.
- H+ + NADPH + UDP-N-acetyl-3-O-(1-carboxyvinyl)-D-glucosamine → NADP+ + UDP-N-acetylmuramate in the cytosol. UDP-N-acetylenolpyruvoylglucosamine reductase (EC 1.3.1.98), encoded by WP_015023038.1.
- L-Alanine + ATP + UDP-N-acetylmuramate → ADP + H+ + Phosphate + UDP-N-acetylmuramoyl-L-alanine in the cytosol. UDP-N-acetylmuramoyl-L-alanine synthetase (EC 6.3.2.8), encoded by WP_015025375.1.
- ATP + D-Glutamate + UDP-N-acetylmuramoyl-L-alanine → ADP + H+ + Phosphate + UDP-N-acetylmuramoyl-L-alanyl-D-glutamate in the cytosol. UDP-N-acetylmuramoyl-L-alanyl-D-glutamate synthetase (EC 6.3.2.9), encoded by WP_015025372.1.
- Meso-2,6-Diaminoheptanedioate + ATP + UDP-N-acetylmuramoyl-L-alanyl-D-glutamate → ADP + H+ + Phosphate + UDP-N-acetylmuramoyl-L-alanyl-D-gamma-glutamyl-meso-2,6-diaminopimelate in the cytosol. UDP-N-acetylmuramoyl-L-alanyl-D-glutamyl-meso-2,6-diaminopimelate synthetase (EC 6.3.2.13), encoded by WP_015025370.1.
- CTP + D-Glucose 1-phosphate + H+ ⇌ Diphosphate + CDP-glucose in the cytosol. Alpha-D-glucose cytidylyltransferase (EC 2.7.7.33), no gene assigned.
- CDP-glucose → H2O + CDP-4-dehydro-6-deoxy-D-glucose in the cytosol. CDP glucose 4 6 dehydratase (EC 4.2.1.45), no gene assigned.
- H+ + NADH + CDP-4-dehydro-6-deoxy-D-glucose → H2O + NAD+ + CDP-4-dehydro-3-6-dideoxy-D-glucose in the cytosol. CDP 4 dehydro 6 deoxyglucose reductase, no gene assigned.
- H+ + NADH + CDP-4-dehydro-3-6-dideoxy-D-glucose → NAD+ + CDP-abequose in the cytosol. CDP abequose synthase, no gene assigned.
- DTTP + D-Glucose 1-phosphate + H+ → DTDPglucose + Diphosphate in the cytosol. Glucose-1-phosphate thymidylyltransferase (EC 2.7.7.24), encoded by WP_015024102.1 or WP_015024404.1.
- DTDPglucose → DTDP-4-dehydro-6-deoxy-D-glucose + H2O in the cytosol. DTDPglucose 4,6-dehydratase (EC 4.2.1.46), encoded by WP_015024078.1 or WP_015024104.1 or WP_015024260.1 or WP_015024405.1.
- DTDP-4-dehydro-6-deoxy-D-glucose → DTDP-4-dehydro-6-deoxy-L-mannose in the cytosol. DTDP-4-dehydrorhamnose 3,5-epimerase (EC 5.1.3.13), encoded by WP_015024403.1.
- DTDP-4-dehydro-6-deoxy-L-mannose + H+ + NADPH → DTDP-L-rhamnose + NADP+ in the cytosol. DTDP-4-dehydrorhamnose reductase (EC 1.1.1.133), encoded by WP_015024402.1.
- D-Glucose 1-phosphate + H+ + UTP → Diphosphate + UDPglucose in the cytosol. UTP-glucose-1-phosphate uridylyltransferase (irreversible) (EC 2.7.7.9), encoded by WP_015024169.1.
- H2O + 2 NAD+ + UDPglucose → 3 H+ + 2 NADH + UDP-D-glucuronate in the cytosol. UDPglucose 6-dehydrogenase (EC 1.1.1.22), encoded by WP_015024464.1 or WP_041758231.1.
- D-Fructose 6-phosphate + L-Glutamine → D-Glucosamine 6-phosphate + L-Glutamate in the cytosol. Glutamine-fructose-6-phosphate transaminase (EC 2.6.1.16), encoded by WP_015024025.1.
- D-Glucosamine 1-phosphate ⇌ D-Glucosamine 6-phosphate in the cytosol. Phosphoglucosamine mutase (EC 5.4.2.10), no gene assigned.
- D-Glutamate ⇌ L-Glutamate in the cytosol. Glutamate racemase (EC 5.1.1.3), encoded by WP_015024142.1.
- GDP + H+ + D-Mannose 1-phosphate → GDP-D-mannose + Phosphate in the cytosol. Mannose-1-phosphate guanylyltransferase (GDP) (EC 2.7.7.22), encoded by WP_015024080.1 or WP_015024848.1.
- Acetyl-CoA + Undecaprenyl diphosphate galactose-rhamnose-mannose-abequose → CoA + Undecaprenyl diphosphate galactose-rhamnose-mannose-abequose-acetyl in the cytosol. O-antigen Acetyl-Transferase, no gene assigned.
- H2O + Undecaprenyl diphosphate → H+ + Phosphate + Undecaprenyl phosphate in the cytosol. Undecaprenyl-diphosphatase, encoded by WP_015024584.1.
- Undecaprenyl phosphate + Uridine 5''-diphospho-{beta}-4-deoxy-4-amino-L-arabinose → Undecaprenyl phosphate-4-amino-4-deoxy-L-arabinose + UDP in the cytosol. Undecaprenyl phosphate 4-amino-4-deoxy L-arabinose synthase, encoded by WP_015025447.1.
- H2O + Undecaprenyl diphosphate → H+ + Phosphate + Undecaprenyl phosphate in the extracellular space. Undecaprenyl-diphosphatase (periplasm), encoded by WP_015024584.1.

Genes: WP_015023143.1, WP_015025626.1, WP_015025937.1, WP_041758510.1, WP_015024450.1, WP_015024943.1, WP_015026033.1, WP_041758114.1, WP_015025514.1, WP_015023202.1, WP_015022857.1, WP_015023886.1, WP_051007923.1, WP_083858464.1, WP_015025522.1, WP_015024102.1, WP_015024404.1, WP_015024169.1, WP_015024025.1, WP_015024142.1, WP_015024080.1, WP_015024848.1, WP_015025371.1, WP_015024403.1, WP_015024402.1, WP_015024078.1, WP_015024104.1, WP_015024260.1, WP_015024405.1, WP_015025370.1, WP_015025840.1, WP_015024686.1, WP_015025374.1, WP_015025372.1, WP_015025375.1, WP_015023038.1, WP_015024584.1, WP_015024464.1, WP_041758231.1, WP_041758342.1, WP_015025447.1